Pathway: Protein export - Kineococcus radiotolerans
KEGG pathway kra03060
Organism: Kineococcus radiotolerans (Prokaryotes > Bacteria > Actinomycetota > Kineococcus)
Derived from the reference map by orthology, which does not show that the pathway is active here.
Class: Genetic Information Processing > Folding, sorting and degradation

## Genes
- Krad_0708: preprotein translocase, SecY subunit [K03076]
- Krad_0674: preprotein translocase, SecE subunit [K03073]
- Krad_2928: preprotein translocase, SecG subunit [K03075]
- Krad_3051: protein-export membrane protein SecD [K03072]
- Krad_3050: protein-export membrane protein SecF [K03074]
- Krad_3052: preprotein translocase, YajC subunit [K03210]
- Krad_3941: 60 kDa inner membrane insertion protein [K03217]
- Krad_4510: 60 kDa inner membrane insertion protein [K03217]
- Krad_3807: preprotein translocase, SecA subunit [K03070; EC 7.4.2.8]
- Krad_1396: signal recognition particle protein [K03106; EC 3.6.5.4]
- ffs (Krad_R0006): SRP RNA; RNA component of signal recognition particle [K01983]
- Krad_1392: signal recognition particle-docking protein FtsY [K03110]
- Krad_1882: sec-independent translocation protein mttA/Hcf106 [K03116]
- Krad_1154: twin-arginine translocation protein, TatB subunit [K03117]
- Krad_1883: Sec-independent protein translocase, TatC subunit [K03118]
- Krad_1403: signal peptidase I [K03100; EC 3.4.21.89]
- Krad_1404: signal peptidase I [K03100; EC 3.4.21.89]
- Krad_2890: signal peptidase I [K03100; EC 3.4.21.89]
- Krad_4540: signal peptidase I [K03100; EC 3.4.21.89]
- Krad_3189: lipoprotein signal peptidase [K03101; EC 3.4.23.36]
- Krad_4578: peptidase A8 signal peptidase II [K03101; EC 3.4.23.36]
- Krad_2450: peptidase S26B, signal peptidase [K13280; EC 3.4.21.89]
